Glycolysis in Sphingorhabdus lacus

Class: Carbohydrate degradation. Proteins placed by automatic annotation (unreviewed entries).

Sub-pathway: D-glyceraldehyde 3-phosphate and glycerone phosphate from D-glucose
Step 2 of 4: glucose-6-phosphate isomerase (EC 5.3.1.9). Genes: pgi (EUU25_04005, A0A6I6L6G8)
  alpha-D-glucose 6-phosphate = beta-D-fructose 6-phosphate [RHEA:11816]

Sub-pathway: D-glyceraldehyde 3-phosphate from glycerone phosphate
Step 1 of 1: triose-phosphate isomerase (EC 5.3.1.1). Genes: tpiA (EUU25_04180, A0A6I6LBK4)
  D-glyceraldehyde 3-phosphate = dihydroxyacetone phosphate [RHEA:18585]

Sub-pathway: pyruvate from D-glyceraldehyde 3-phosphate
Step 2 of 5: phosphoglycerate kinase (EC 2.7.2.3). Genes: pgk (EUU25_04385, A0A6I6LCB7)
  (2R)-3-phosphoglycerate + ATP = (2R)-3-phospho-glyceroyl phosphate + ADP [RHEA:14801]
Step 3 of 5: phosphoglycerate mutase (2,3-diphosphoglycerate-dependent) (EC 5.4.2.11); phosphoglycerate mutase (2,3-diphosphoglycerate-independent) (EC 5.4.2.12). Genes: gpmA (EUU25_11775, A0A6I6LFU0)
  (2R)-2-phosphoglycerate = (2R)-3-phosphoglycerate [RHEA:15901]
Step 4 of 5: phosphopyruvate hydratase (EC 4.2.1.11). Genes: eno (EUU25_04935, A0A6I6L2W7)
  (2R)-2-phosphoglycerate = phosphoenolpyruvate + H2O [RHEA:10164]
Step 5 of 5: pyruvate kinase (EC 2.7.1.40). Genes: pyk (EUU25_10905, A0A6I6L4J9)
  pyruvate + ATP = phosphoenolpyruvate + ADP + H(+) [RHEA:18157]

Not placed at a step:
Other members. Genes: EUU25_04380 (A0A6I6LBP6)
